RNA processing > pre-mRNA splicing > U2-type-intron-specific major spliceosome > U5 small nuclear ribonucleoprotein particle (snRNP) > protein factor (PRPF6/PRP1/STA1)
Utricularia gibba, MapMan bin assignment (PLAZA 5.0)

Identifier: 16.2.1.4.5
Parent bin: RNA processing > pre-mRNA splicing > U2-type-intron-specific major spliceosome > U5 small nuclear ribonucleoprotein particle (snRNP)

Genes assigned to this bin (1):
- unitig_62.g23173
